# Teichoic acid biosynthesis - Yersinia aleksiciae
KEGG pathway yak00552
Organism: Yersinia aleksiciae (Prokaryotes > Bacteria > Enterobacteria > Yersinia)
The steps and any description are KEGG's general ones. This genome's genes are matched to them by orthology.
Class: Metabolism > Glycan biosynthesis and metabolism

Teichoic acids (TAs) are a class of cell surface glycopolymers found in the cell wall of Gram-positive bacteria. They are anionic polymers consisting of glycerol phosphate (GroP) or ribitol phosphate (RboP) repeat units linked by phosphodiester bonds. There are two types of teichoic acids: wall teichoic acid (WTA), which is attached to peptidoglycan by a disaccharide linkage unit, and lipoteichoic acid (LTA), which is attached to the plasma membrane by the Glc-DAG anchor. The repat units of both WTA and LTA may further be modified by glycosyl residues and/or D-alanine esters, generating structural variations.

## Reactions
* di-trans,poly-cis-Undecaprenyl diphosphate => di-trans,poly-cis-Undecaprenyl phosphate. di-trans,poly-cis-Undecaprenyl diphosphate + H2O <=> di-trans,poly-cis-Undecaprenyl phosphate + Orthophosphate (R05627, EC 3.6.1.27). Catalysed by undecaprenyl-diphosphatase: ACZ76_06285; undecaprenyl-diphosphatase: ACZ76_16255.
* UDP-N-acetyl-D-glucosamine + di-trans,poly-cis-Undecaprenyl phosphate => N-Acetyl-alpha-D-glucosaminyl-diphospho-ditrans,octacis-undecaprenol. UDP-N-acetyl-D-glucosamine + di-trans,poly-cis-Undecaprenyl phosphate <=> N-Acetyl-alpha-D-glucosaminyl-diphospho-ditrans,octacis-undecaprenol + UMP (R12859, EC 2.7.8.33). Catalysed by UDP-GlcNAc:undecaprenyl-phosphate/decaprenyl-phosphate GlcNAc-1-phosphate transferase: ACZ76_10060.
